Coenzyme metabolism > thiamine pyrophosphate biosynthesis > thiazole biosynthesis > hydoxyethylthiazole kinase
Gossypium hirsutum, MapMan bin assignment (PLAZA 5.0)

Identifier: 7.2.2.2
Parent bin: Coenzyme metabolism > thiamine pyrophosphate biosynthesis > thiazole biosynthesis

Genes assigned to this bin (2):
- Gohir.A10G120500
- Gohir.D10G145900
